Organism: Canis familiaris

Inferred computationally, by protein orthology, from the curated human pathway; names of forms and residue numbers follow that pathway's proteins.

Steps in order:

1. KAT6A and PML bind TP53
Reaction: KAT6A:ING5:MEAF6:BRPF1,(2,3) + p-S15,S20-TP53 Tetramer + PML -> KAT6A:ING5:MEAF6:BRPF1,(2,3):PML:p-S15,S20-TP53
Compartment: nucleoplasm
Where:
  KAT6A:ING5:MEAF6:BRPF1,(2,3) = complex of ING5, BRPF1, (BRPF2, 3), MEAF6, KAT6A
  BRPF1, (BRPF2, 3) = any of BRPF1, BRD1, BRPF3
  p-S15,S20-TP53 Tetramer = complex of 4 p-S15,S20-TP53
  p-S15,S20-TP53: with O-phospho-L-serine at 20, O-phospho-L-serine at 15
  KAT6A:ING5:MEAF6:BRPF1,(2,3):PML:p-S15,S20-TP53 = complex of KAT6A:ING5:MEAF6:BRPF1,(2,3), p-S15,S20-TP53 Tetramer, PML
Evidence (PubMed): 18794358, 23431171
Follows, from another pathway: CHEK2 phosphorylates TP53; CHEK1 phosphorylates TP53; PLK3 phosphorylates TP53
Followed by: step 2

2. KAT6A acetylates TP53
Reaction: 8 Ac-CoA + KAT6A:ING5:MEAF6:BRPF1,(2,3):PML:p-S15,S20-TP53 -> KAT6A:ING5:MEAF6:BRPF1,(2,3):PML:Ac-K120,K382,p-S15,S20-TP53 Tetramer + 8 CoA
Compartment: nucleoplasm
Catalysed by: KAT6A:ING5:MEAF6:BRPF1,(2,3):PML:p-S15,S20-TP53, acetyltransferase activity (active unit: KAT6A) (EC 2.3.1)
Where:
  Ac-CoA = acetyl-CoA(4-)
  KAT6A:ING5:MEAF6:BRPF1,(2,3):PML:Ac-K120,K382,p-S15,S20-TP53 Tetramer = complex of KAT6A:ING5:MEAF6:BRPF1,(2,3), Ac-K120,K382,p-S15,S20-TP53 Tetramer, PML
  Ac-K120,K382,p-S15,S20-TP53 Tetramer = complex of 4 phospho-Ac-K120,K382,p-S15,S20-TP53
  phospho-Ac-K120,K382,p-S15,S20-TP53: with O-phospho-L-serine at 20, O-phospho-L-serine at 15, N6-acetyl-L-lysine at 120, N6-acetyl-L-lysine at 382
  CoA = coenzyme A(4-)
Evidence (PubMed): 23431171
Followed by: step 5

3. BRD7 binds TP53 and EP300
Reaction: EP300 + p-S15,S20-TP53 Tetramer + BRD7 -> BRD7:p-S15,S20-TP53:EP300
Compartment: nucleoplasm
Where:
  BRD7:p-S15,S20-TP53:EP300 = complex of EP300, p-S15,S20-TP53 Tetramer, BRD7
Evidence (PubMed): 20660729, 20228809, 16839880
Follows, from another pathway: CHEK2 phosphorylates TP53; CHEK1 phosphorylates TP53; PLK3 phosphorylates TP53
Followed by: step 4

4. BRD7 promotes EP300-mediated acetylation of TP53
Reaction: BRD7:p-S15,S20-TP53:EP300 + 4 Ac-CoA -> BRD7:Ac-K382,p-S15,S20-TP53:EP300 + 4 CoA
Compartment: nucleoplasm
Catalysed by: BRD7:p-S15,S20-TP53:EP300, acetyltransferase activity (active unit: EP300) (EC 2.3.1)
Where:
  BRD7:Ac-K382,p-S15,S20-TP53:EP300 = complex of EP300, Ac-K382,p-S15,S20-TP53 Tetramer, BRD7
  Ac-K382,p-S15,S20-TP53 Tetramer = complex of 4 phospho-Ac-K382,p-S15,S20-TP53
  phospho-Ac-K382,p-S15,S20-TP53: with O-phospho-L-serine at 15, O-phospho-L-serine at 20, N6-acetyl-L-lysine at 382
Evidence (PubMed): 20228809
Followed by: step 5

5. MTA2-NuRD complex deacetylates TP53
Reaction: 4 H2O + BRD7:Ac-K382,p-S15,S20-TP53:EP300, KAT6A:ING5:MEAF6:BRPF1,(2,3):PML:Ac-K120,K382,p-S15,S20-TP53 -> KAT6A:ING5:MEAF6:BRPF1,(2,3):PML:Ac-K120,p-S15,S20-TP53, BRD7:p-S15,S20-TP53:EP300 + 4 acetate
Compartment: nucleoplasm
Catalysed by: MTA2-NuRD complex, histone deacetylase activity (EC 3.5.1.98)
Where:
  BRD7:Ac-K382,p-S15,S20-TP53:EP300, KAT6A:ING5:MEAF6:BRPF1,(2,3):PML:Ac-K120,K382,p-S15,S20-TP53 = any of BRD7:Ac-K382,p-S15,S20-TP53:EP300, KAT6A:ING5:MEAF6:BRPF1,(2,3):PML:Ac-K120,K382,p-S15,S20-TP53 Tetramer
  KAT6A:ING5:MEAF6:BRPF1,(2,3):PML:Ac-K120,p-S15,S20-TP53, BRD7:p-S15,S20-TP53:EP300 = any of KAT6A:ING5:MEAF6:BRPF1,(2,3):PML:Ac-K120,p-S15,S20-TP53 Tetramer, BRD7:p-S15,S20-TP53:EP300
  KAT6A:ING5:MEAF6:BRPF1,(2,3):PML:Ac-K120,p-S15,S20-TP53 Tetramer = complex of KAT6A:ING5:MEAF6:BRPF1,(2,3), Ac-K120,p-S15,S20-TP53 Tetramer, PML
  Ac-K120,p-S15,S20-TP53 Tetramer = complex of 4 phospho-Ac-K120,p-S15,S20-TP53
  phospho-Ac-K120,p-S15,S20-TP53: with O-phospho-L-serine at 20, O-phospho-L-serine at 15, N6-acetyl-L-lysine at 120
  MTA2-NuRD complex = complex of (GATAD2A, GATAD2B), Ghost homologue of RBBP7, HDAC1:HDAC2, Mi-2, Ghost homologue of RBBP4, MTA2, MBD3
  (GATAD2A, GATAD2B) = any of GATAD2A, GATAD2B
  HDAC1:HDAC2 = complex of HDAC2, HDAC1
  Mi-2 = any of CHD4, CHD3
Evidence (PubMed): 11099047

Members (sub-pathways included) (25): BRD1, BRD7, BRPF1, BRPF3, CHD3, CHD4, EP300, GATAD2A, GATAD2B, HDAC1, HDAC2, ING2, ING5, KAT6A, MAP2K6, MBD3, MEAF6, MTA2, PIN1, PIP4K2A, PIP4K2B, PIP4K2C, PIP4P1, PML, TP53

These steps make up the pathway: Regulation of TP53 Activity through Acetylation
Reactome R-CFA-6804758; GO: regulation of signal transduction by p53 class mediator (GO:1901796)

Part of: Regulation of TP53 Activity
Sub-pathways:
- PI5P Regulates TP53 Acetylation

Evidence (PubMed): 11099047, 20660729, 22682249, 25799988, 16839880, 20228809, 17189186, 17189187, 23431171